Organism: Niastella koreensis GR20-10, genome GCF_000246855.1 (Bacteroidota); 7 of 11 orthologous groups of one pathway present.

- ThiC, 4-amino-2-methyl-5-hydroxymethylpyrimidine (HMP) synthase ThiC (COG0422; EC 4.1.99.17): NIAKO_RS17605 (WP_014219791.1, 628 aa)
  5-amino-1-(5-phospho-beta-D-ribosyl)imidazole + S-adenosyl-L-methionine = 4-amino-2-methyl-5-(phosphooxymethyl)pyrimidine + CO + 5'-deoxyadenosine + formate + L-methionine + 3 H(+)
- ThiD, Hydroxymethylpyrimidine/phosphomethylpyrimidine kinase (COG0351; EC 2.7.1.49;EC 2.7.4.7): NIAKO_RS17595 (WP_014219789.1, 251 aa)
  4-amino-5-hydroxymethyl-2-methylpyrimidine + ATP = 4-amino-2-methyl-5-(phosphooxymethyl)pyrimidine + ADP + H(+); 4-amino-2-methyl-5-(phosphooxymethyl)pyrimidine + ATP = 4-amino-2-methyl-5-(diphosphooxymethyl)pyrimidine + ADP
- ThiS, Sulfur carrier protein ThiS (COG2104): NIAKO_RS17610 (WP_014219792.1, 67 aa)
- ThiE, Thiamine monophosphate synthase (COG0352; EC 2.5.1.3): NIAKO_RS17590 (WP_014219788.1, 207 aa), NIAKO_RS17600 (WP_014219790.1, 202 aa)
  (1) 2-[(2R,5Z)-2-carboxy-4-methylthiazol-5(2H)-ylidene]ethyl phosphate + 4-amino-2-methyl-5-(diphosphooxymethyl)pyrimidine + 2 H(+) = thiamine phosphate + CO2 + diphosphate. (2) 2-(2-carboxy-4-methylthiazol-5-yl)ethyl phosphate + 4-amino-2-methyl-5-(diphosphooxymethyl)pyrimidine + 2 H(+) = thiamine phosphate + CO2 + diphosphate. (3) 4-methyl-5-(2-phosphooxyethyl)-thiazole + 4-amino-2-methyl-5-(diphosphooxymethyl)pyrimidine + H(+) = thiamine phosphate + diphosphate
- ThiG, Thiazole synthase ThiGH, ThiG subunit (COG2022; EC 2.8.1.10): NIAKO_RS17585 (WP_014219787.1, 257 aa)
  [ThiS sulfur-carrier protein]-C-terminal-Gly-aminoethanethioate + 2-iminoacetate + 1-deoxy-D-xylulose 5-phosphate = [ThiS sulfur-carrier protein]-C-terminal Gly-Gly + 2-[(2R,5Z)-2-carboxy-4-methylthiazol-5(2H)-ylidene]ethyl phosphate + 2 H2O + H(+)
- ThiH, 2-iminoacetate synthase ThiH (COG1060; EC 4.1.99.19): NIAKO_RS05035 (WP_014217314.1, 389 aa), NIAKO_RS17580 (WP_014219786.1, 382 aa), NIAKO_RS31720 (WP_014222581.1, 374 aa)
  L-tyrosine + S-adenosyl-L-methionine + NADPH = 2-iminoacetate + 4-methylphenol + 5'-deoxyadenosine + L-methionine + NADP(+)
- ThiL, Thiamine monophosphate kinase (COG0611; EC 2.7.4.16): NIAKO_RS31110 (WP_014222454.1, 344 aa)
  thiamine phosphate + ATP = thiamine diphosphate + ADP
Not found in this genome: ThiI (COG0301), ThiM (COG2145), ThiN (COG1564), ThiR (COG1992)

Pathway or system: Thiamine biosynthesis.
